Malonyl-CoA biosynthesis in Methyloversatilis universalis FAM5

Class: Lipid metabolism. Proteins placed by automatic annotation (unreviewed entries).

Sub-pathway: malonyl-CoA from acetyl-CoA
Step 1 of 1: biotin carboxylase (EC 6.3.4.14). Genes: METUNv1_02081 (F5RCS6)
  N(6)-biotinyl-L-lysyl-[protein] + hydrogencarbonate + ATP = N(6)-carboxybiotinyl-L-lysyl-[protein] + ADP + phosphate + H(+) [RHEA:13501]
Step 1 of 1: acetyl-CoA carboxytransferase (EC 2.1.3.15). Genes: accA (METUNv1_01497, F5RB58), accD (METUNv1_02666, F5REE6)
  N(6)-carboxybiotinyl-L-lysyl-[protein] + acetyl-CoA = N(6)-biotinyl-L-lysyl-[protein] + malonyl-CoA [RHEA:54728]
